MapMan bin: Redox homeostasis > ascorbate-based redox regulation
Species: Setaria viridis
Database: MapMan bin assignment (PLAZA 5.0)
Identifier: 10.5
Parent bin: Redox homeostasis
Child terms with annotated genes: Redox homeostasis > ascorbate-based redox regulation > ascorbate peroxidase (APX) (9); Redox homeostasis > ascorbate-based redox regulation > monodehydroascorbate reductase (MDAR) (6); Redox homeostasis > ascorbate-based redox regulation > dehydroascorbate reductase (DHAR) (2); Redox homeostasis > ascorbate-based redox regulation > glutathione reductase (GR) (3); Redox homeostasis > ascorbate-based redox regulation > cyt-b561 electron shuttle hemoprotein (CYBASC) (7); Redox homeostasis > ascorbate-based redox regulation > ascorbate metabolism (26)

Redox homeostasis > ascorbate-based redox regulation > ascorbate peroxidase (APX) (9):
LOC117863384, LOC117842945, LOC117860239, LOC117865913, LOC117862975, LOC117865975, Sevir.6G217400, LOC117837486, LOC117859935

Redox homeostasis > ascorbate-based redox regulation > monodehydroascorbate reductase (MDAR) (6):
- LOC117835013 (monodehydroascorbate reductase 2, peroxisomal)
- LOC117843915 (monodehydroascorbate reductase 3, cytosolic)
- LOC117859493 (monodehydroascorbate reductase 4, cytosolic)
- LOC117861672 (monodehydroascorbate reductase 5, chlorplastic)
- LOC140221698 (monodehydroascorbate reductase 2, peroxisomal-like)
- LOC140223280 (monodehydroascorbate reductase 1, peroxisomal-like)

Redox homeostasis > ascorbate-based redox regulation > dehydroascorbate reductase (DHAR) (2):
LOC117850548 LOC117853206

Redox homeostasis > ascorbate-based redox regulation > glutathione reductase (GR) (3):
- LOC117838415 (glutathione reductase, chloroplastic)
- LOC117838509 (glutathione reductase, chloroplastic)
- LOC117841522 (glutathione reductase, cytosolic)

Redox homeostasis > ascorbate-based redox regulation > cyt-b561 electron shuttle hemoprotein (CYBASC) (7):
- LOC117859808 (probable ascorbate-specific transmembrane electron transporter 1)
- LOC117860924 (transmembrane ascorbate ferrireductase 2)
- LOC117840804 (probable ascorbate-specific transmembrane electron transporter 1)
- LOC117863392 (probable ascorbate-specific transmembrane electron transporter 2)
- LOC117838820 (probable ascorbate-specific transmembrane electron transporter 1)
- LOC117836943 (probable transmembrane ascorbate ferrireductase 3)
- LOC117836896 (ascorbate-specific transmembrane electron transporter 2)

Redox homeostasis > ascorbate-based redox regulation > ascorbate metabolism (26):
LOC117849804, LOC117855076, LOC117860607, Sevir.1G102150, LOC117857608, LOC117864250, LOC117833525, LOC117834550, LOC117858294, LOC117866185, LOC117834554, LOC117839416, LOC117860010, LOC117858406, LOC117843721, LOC117863849, LOC117836368, LOC117833479, LOC117836191, LOC117843452, LOC117839953, Sevir.1G104000, LOC117861505, Sevir.8G139900, LOC117850718,
LOC117856856
